Myo-inositol biosynthesis in Trichophyton equinum CBS 127.97

Class: Polyol metabolism. Proteins placed by automatic annotation (unreviewed entries).

Sub-pathway: myo-inositol from D-glucose 6-phosphate
Step 1 of 2: inositol-3-phosphate synthase (EC 5.5.1.4). Genes: TEQG_00288 (F2PH67)
  D-glucose 6-phosphate = 1D-myo-inositol 3-phosphate [RHEA:10716]
Step 2 of 2: inositol-phosphate phosphatase (EC 3.1.3.25). Genes: TEQG_04163 (F2PTC8)
  a myo-inositol phosphate + H2O = myo-inositol + phosphate [RHEA:24056]
